One subsystem of Gemmobacter-aquarius (paromita98/RECONSTRUCTION-OF-GENOME-SCALE-METABOLIC-MODEL), a genome-scale metabolic model of Paragemmobacter aquarius: 4 reactions and 2 genes.

reaction | equation | compartment | EC | gene rule | PMID
UDPglucose 4-epimerase | UDP-glucose ⇌ UDP-galactose | cytosol | 5.1.3.2 | NZ_CP028918_1_704330_705280 | -
UDP-D-galactopyranose furanomutase | UDP-galactose ⇌ UDP-D-galacto-1,4-furanose | cytosol | 5.4.99.9 | NZ_CP028918_1_2213997_2212939 | -
UDP-N-acetyl-D-glucosamine 4-epimerase | UDP-N-acetylglucosamine ⇌ UDP-N-acetyl-D-galactosamine | cytosol | 5.1.3.2 | NZ_CP028918_1_704330_705280 | -
dTDPglucose 4-epimerase | dTDPglucose ⇌ dTDP-galactose | cytosol | 5.1.3.2 | NZ_CP028918_1_704330_705280 | -

Genes: NZ_CP028918_1_704330_705280, NZ_CP028918_1_2213997_2212939

Subsystem: mycolyl-arabinogalactan-peptidoglycan complex biosynthesis